Organism: Faucicola atlantae. Proteins placed by automatic annotation (unreviewed entries).

Sub-pathway: N(2)-acetyl-L-ornithine from L-glutamate
Step 1 of 4: amino-acid N-acetyltransferase (EC 2.3.1.1). Genes: argA (A9306_03170, A0A1B8QL94)
  L-glutamate + acetyl-CoA = N-acetyl-L-glutamate + CoA + H(+) [RHEA:24292]
Step 1 of 4: amino-acid N-acetyltransferase (EC 2.3.1.1); glutamate N-acetyltransferase (EC 2.3.1.35). Genes: argJ (A9306_06135, A0A1B8QGP3)
  L-glutamate + acetyl-CoA = N-acetyl-L-glutamate + CoA + H(+) [RHEA:24292]
  N(2)-acetyl-L-ornithine + L-glutamate = N-acetyl-L-glutamate + L-ornithine [RHEA:15349]
Step 2 of 4: acetylglutamate kinase (EC 2.7.2.8). Genes: argB (A9306_03995, A0A1B8QKA8)
  N-acetyl-L-glutamate + ATP = N-acetyl-L-glutamyl 5-phosphate + ADP [RHEA:14629]
Step 3 of 4: N-acetyl-gamma-glutamyl-phosphate reductase (EC 1.2.1.38). Genes: argC (A9306_01080, A0A1B8QBG8)
  N-acetyl-L-glutamate 5-semialdehyde + phosphate + NADP(+) = N-acetyl-L-glutamyl 5-phosphate + NADPH + H(+) [RHEA:21588]
Step 4 of 4: acetylornithine transaminase (EC 2.6.1.11). Genes: argD (A9306_01045, A0A1B8QBE0)
  N(2)-acetyl-L-ornithine + 2-oxoglutarate = N-acetyl-L-glutamate 5-semialdehyde + L-glutamate [RHEA:18049]

Sub-pathway: carbamoyl phosphate from bicarbonate
Step 1 of 1: carbamoyl-phosphate synthase (glutamine-hydrolyzing) (EC 6.3.5.5). Genes: carA (A9306_00420, A0A1B8QH45)
  hydrogencarbonate + L-glutamine + 2 ATP + H2O = carbamoyl phosphate + L-glutamate + 2 ADP + phosphate + 2 H(+) [RHEA:18633]
  L-glutamine + H2O = L-glutamate + NH4(+) [RHEA:15889]
Step 1 of 1: carbamoyl-phosphate synthase (glutamine-hydrolyzing) (EC 6.3.5.5); carbamoyl-phosphate synthase (ammonia) (EC 6.3.4.16). Genes: carB (A9306_00410, A0A1B8QGZ3)
  hydrogencarbonate + L-glutamine + 2 ATP + H2O = carbamoyl phosphate + L-glutamate + 2 ADP + phosphate + 2 H(+) [RHEA:18633]
  hydrogencarbonate + NH4(+) + 2 ATP = carbamoyl phosphate + 2 ADP + phosphate + 2 H(+) [RHEA:18029]

Sub-pathway: L-arginine from L-ornithine and carbamoyl phosphate
Step 2 of 3: argininosuccinate synthase (EC 6.3.4.5). Genes: argG (A9306_00030, A0A1B8QLL9)
  L-citrulline + L-aspartate + ATP = 2-(N(omega)-L-arginino)succinate + AMP + diphosphate + H(+) [RHEA:10932]
Step 3 of 3: argininosuccinate lyase (EC 4.3.2.1). Genes: argH (A9306_04610, A0A1B8QJY1)
  2-(N(omega)-L-arginino)succinate = fumarate + L-arginine [RHEA:24020]

Pathway: L-arginine biosynthesis (amino-acid biosynthesis) in Faucicola atlantae.
